# Phosphonate and phosphinate metabolism - Pandoraea faecigallinarum
KEGG pathway pfg00440
Organism: Pandoraea faecigallinarum (Prokaryotes > Bacteria > Betaproteobacteria > Pandoraea)
The steps and any description are KEGG's general ones. This genome's genes are matched to them by orthology.
Class: Metabolism > Metabolism of other amino acids

Natural products containing carbon-phosphorous bonds, so-called C-P compounds, are derivatives of phosphonate and phosphinate with substitution of alkyl group for hydrogen of phosphorus-hydrogen bonds. C-P compounds have been found in many organisms, but only protists and bacteria, mostly Actinobacteria, have biosynthetic capacity. A common reaction in the biosynthetic pathway is C-P bond forming reaction from phosphoenolpyruvate (PEP) to phosphonopyruvate (PnPy) catalyzed by PEP phosphomutase. 2-Aminoethylphosphonate (AEP) is the most abundant C-P compound in the natural world. AEP derivatives include phosphonoprotein, phosphonoglycan, and phosphonolipid. Other known C-P compounds are bioactive substances used in medicine (antibiotics) and agriculture (herbicide) such as fosfomycin, FR-33289, rhizocticin, and bialaphos.

Reactions:
  Phosphoenolpyruvate <=> 3-Phosphonopyruvate (R00661, EC 5.4.2.9). Catalysed by phosphoenolpyruvate phosphomutase: AB870_18110.
  3-Phosphonopyruvate => Phosphonoacetaldehyde. 3-Phosphonopyruvate <=> Phosphonoacetaldehyde + CO2 (R04053, EC 4.1.1.82). Catalysed by phosphonopyruvate decarboxylase: AB870_18105.
  Phosphonoacetaldehyde => Phosphonoacetate. Phosphonoacetaldehyde + NAD+ + H2O <=> Phosphonoacetate + NADH + H+ (R04251, EC 1.2.1.-). Catalysed by phosphonoacetaldehyde dehydrogenase: AB870_14325.
  Phosphonoacetate => Acetate. Phosphonoacetate + H2O <=> Acetate + Orthophosphate (R00318, EC 3.11.1.2). Catalysed by phosphonoacetate hydrolase: AB870_14320.
  Methylphosphonate => alpha-D-Ribose 1-methylphosphonate 5-triphosphate. ATP + Methylphosphonate <=> alpha-D-Ribose 1-methylphosphonate 5-triphosphate + Adenine (R10185, EC 2.7.8.37). Catalysed by alpha-D-ribose 1-methylphosphonate 5-triphosphate synthase subunit PhnL: AB870_14215; alpha-D-ribose 1-methylphosphonate 5-triphosphate synthase subunit PhnI: AB870_14230; alpha-D-ribose 1-methylphosphonate 5-triphosphate synthase subunit PhnH: AB870_14235; alpha-D-ribose 1-methylphosphonate 5-triphosphate synthase subunit PhnG: AB870_14240.
  alpha-D-Ribose 1-methylphosphonate 5-triphosphate => alpha-D-Ribose 1-methylphosphonate 5-phosphate. alpha-D-Ribose 1-methylphosphonate 5-triphosphate + H2O <=> alpha-D-Ribose 1-methylphosphonate 5-phosphate + Diphosphate (R10186, EC 3.6.1.63). Catalysed by alpha-D-ribose 1-methylphosphonate 5-triphosphate diphosphatase: AB870_14210.
  2-Aminoethylphosphonate => Phosphonoacetaldehyde. 2-Aminoethylphosphonate + Pyruvate <=> Phosphonoacetaldehyde + L-Alanine (R04152, EC 2.6.1.37). Catalysed by 2-aminoethylphosphonate-pyruvate transaminase: AB870_14295, AB870_18100.

Compounds on the reference map, across all species:
Pyruvate; Acetate; Glycine; Formate; Phosphoenolpyruvate; Acetaldehyde; D-Ribose 5-phosphate; D-Ribose 1,5-bisphosphate; Methane; 3-Phosphonopyruvate; Phosphonoacetaldehyde; 2-Aminoethylphosphonate; L-Phosphinothricin; 2-Amino-3-phosphonopropanoate; CMP-2-aminoethylphosphonate; CMP-N-trimethyl-2-aminoethylphosphonate; Diacylglyceryl-2-aminoethylphosphonate; Diacylglyceryl-N-trimethyl-2-aminoethylphosphonate; Lipophosphonoglycan; (2-Amino-1-hydroxyethyl)phosphonate; N-Monomethyl-2-aminoethylphosphonate; N-Dimethyl-2-aminoethylphosphonate; Ceramide 2-aminoethylphosphonate; Phosphonoacetate; Ciliatocholate; 1-Carboxyvinyl carboxyphosphonate; 3-(Hydrohydroxyphosphoryl)pyruvate; 2-Hydroxyethylphosphonate; Hydroxymethylphosphonate; Phosphonoformate; Bialaphos; N-Trimethyl-2-aminoethylphosphonate; Rhizocticin B; 2-Oxo-4-phosphonobutanoate; FR 900098; Formylphosphonate; Rhizocticin A; Phosphonoformyl-CMP; 2-Phosphinomethylmalate; Deamino-alpha-keto-demethylphosphinothricin; N-Acetyldemethylphosphinothricin; N-Acetyldemethylphosphinothricin tripeptide; N-Acetylbialaphos; N-Acetylphosphinothricin; Rhizocticin C; Rhizocticin D; Demethylphosphinothricin; Methylphosphonate; alpha-D-Ribose 1-methylphosphonate 5-triphosphate; alpha-D-Ribose 1-methylphosphonate 5-phosphate; alpha-D-Ribose 1,2-cyclic phosphate 5-phosphate; D-Ribose 2,5-bisphosphate; 3-Phosphinomethylmalate; 2-Acetamidoethylphosphonate; N-Ethylacetamide; (R)-2-(Phosphonomethyl)malate

Related pathways:
  Glycolysis / Gluconeogenesis; Pentose phosphate pathway; Glycine, serine and threonine metabolism
